Peroxisome - Flavobacterium humidisoli
KEGG pathway fhu04146
Organism: Flavobacterium humidisoli (Prokaryotes > Bacteria > Bacteroidota > Flavobacterium)
The steps and any description are KEGG's general ones. This genome's genes are matched to them by orthology.
Class: Cellular Processes > Transport and catabolism

Peroxisomes are essential organelles that play a key role in redox signalling and lipid homeostasis. They contribute to many crucial metabolic processes such as fatty acid oxidation, biosynthesis of ether lipids and free radical detoxification. The biogenesis of peroxisomes starts with the early peroxins PEX3, PEX16 and PEX19 and proceeds via several steps. The import of membrane proteins into peroxisomes needs PEX19 for recognition, targeting and insertion via docking at PEX3. Matrix proteins in the cytosol are recognized by peroxisomal targeting signals (PTS) and transported to the docking complex at the peroxisomal membrane. Peroxisomes' deficiencies lead to severe and often fatal inherited peroxisomal disorders (PD). PDs are usually classified in two groups. The first group is disorders of peroxisome biogenesis which include Zellweger syndrome, and the second group is single peroxisomal enzyme deficiencies.

## Genes
  M0M44_15345: acyl-CoA dehydrogenase family protein [K00232; EC 1.3.3.6]
  M0M44_21960: long-chain fatty acid--CoA ligase [K01897; EC 6.2.1.3]
  M0M44_07170: mevalonate kinase [K00869; EC 2.7.1.36]
  M0M44_12410: NADP-dependent isocitrate dehydrogenase [K00031; EC 1.1.1.42]
  M0M44_12570: hydroxymethylglutaryl-CoA lyase [K01640; EC 4.1.3.4]
  M0M44_13020: catalase [K03781; EC 1.11.1.6]
  M0M44_22485: catalase [K03781; EC 1.11.1.6]
  M0M44_22145: superoxide dismutase family protein [K04565; EC 1.15.1.1]
  M0M44_05890: superoxide dismutase [K04564; EC 1.15.1.1]
